L-histidine degradation into L-glutamate in Agromyces binzhouensis

Class: Amino-acid degradation. Proteins placed by automatic annotation (unreviewed entries).

Sub-pathway: N-formimidoyl-L-glutamate from L-histidine
Step 1 of 3: histidine ammonia-lyase (EC 4.3.1.3). Genes: hutH (ESO86_02125, A0A4V1QTD7)
  L-histidine = trans-urocanate + NH4(+) [RHEA:21232]
Step 2 of 3: urocanate hydratase (EC 4.2.1.49). Genes: hutU (ESO86_02115, A0A4Q2JT08)
  4-imidazolone-5-propanoate = trans-urocanate + H2O [RHEA:13101]
Step 3 of 3: imidazolonepropionase (EC 3.5.2.7). Genes: hutI (ESO86_02110, A0A4Q2JXI5)
  4-imidazolone-5-propanoate + H2O = N-formimidoyl-L-glutamate [RHEA:23660]
